RNA degradation - Prevotella histicola
KEGG pathway phis03018
Organism: Prevotella histicola (Prokaryotes > Bacteria > Bacteroidota > Prevotella)
Genes are placed on KEGG's reference pathway by orthology. The organism may not use every step.
Only part of this genome's gene assignments is listed here.
Class: Genetic Information Processing > Folding, sorting and degradation

Genes:
  pfkA (J5A62_10295): 6-phosphofructokinase [K00850; EC 2.7.1.11]
  pnp (J5A62_07705): polyribonucleotide nucleotidyltransferase [K00962; EC 2.7.7.8]
  J5A62_06030: HD domain-containing protein [K00970; EC 2.7.7.19]
  eno (J5A62_09775): phosphopyruvate hydratase [K01689; EC 4.2.1.11]
  rho (J5A62_04005): transcription termination factor Rho [K03628]
  recQ (J5A62_01300): DNA helicase RecQ [K03654; EC 5.6.2.4]
  J5A62_03215: RecQ family ATP-dependent DNA helicase [K03654; EC 5.6.2.4]
  dnaK (J5A62_01625): molecular chaperone DnaK [K04043]
  groL (J5A62_03385): chaperonin GroEL [K04077; EC 5.6.1.7]
  J5A62_08015: DEAD/DEAH box helicase [K05592; EC 5.6.2.7]
  rnr (J5A62_00170): ribonuclease R [K12573; EC 3.1.13.1]
  rny (J5A62_04860): ribonucrease Y [K18682; EC 3.1.-.-]
